AGORA2 Mesorhizobium loti MAFF303099: Nitrogen metabolism
Organism: Mesorhizobium loti MAFF303099
4 reactions and 5 genes.
Reactions are grouped by the subsystem they have in other AGORA2 strains.

reaction | equation | compartment | EC | gene rule | PMID
Nitrogenase | 16 ATP + 8 Reduced ferredoxin + 16 H2O + 2 Nitrogen → 16 ADP + 8 Oxidized ferredoxin + 2 Hydrogen + 12 H+ + 4 Ammonium + 16 phosphate | cytoplasm | 1.19.6.1 | g.571.peg.3967 or g.571.peg.3669 or g.571.peg.3111 | -
nitrate reductase NADH | H+ + NADH + Nitrate → H2O + NAD+ + Nitrite | cytoplasm | 1.7.1.1 | 266835.9.2293_34.peg | -
nitrate reductase NADPH | H+ + NADPH + Nitrate → H2O + NADP+ + Nitrite | cytoplasm | 1.7.1.3 | 266835.9.2293_34.peg | -
Ureidoglycolate hydrolase | H2O + 2 H+ + (-)-Ureidoglycolate → CO2 + glyoxylate + 2 Ammonium | cytoplasm | 3.5.3.19 | g.571.peg.3409 | -

Genes: g.571.peg.3967, g.571.peg.3669, g.571.peg.3111, 266835.9.2293_34.peg, g.571.peg.3409